Guanine degradation in Alca torda

Class: Purine metabolism. Proteins placed by automatic annotation (unreviewed entries).

Sub-pathway: xanthine from guanine
Step 1 of 1: guanine deaminase (EC 3.5.4.3). Genes: Gda (ALCTOR_R12514, A0A7K6Y9E8)
  guanine + H2O + H(+) = xanthine + NH4(+) [RHEA:14665]
